Organism: Rattus norvegicus (translated from human by orthology)
Evidence: text mining, prediction, high-throughput screens or automatic expansion of pathway diagrams; not curated as such by hand

Text-mined or predicted regulation:
A0A8I6GCP2 acts on [this gene product] [NetworKIN; PMID 17570479]
D4A5V8 acts on [this gene product] [NetworKIN; PMID 17570479]
Egf acts on [this gene product] [BEL-Large-Corpus; PMID 17081983]
F7FJ32 acts on [this gene product] [NetworKIN; PMID 17570479]
Gsk3b acts on [this gene product] [NetworKIN; PMID 17570479]
Insr acts on [this gene product] [NetworKIN; PMID 17570479]
Prkdc acts on [this gene product] [NetworKIN; PMID 17570479]
Rps6ka3 acts on [this gene product] [NetworKIN; PMID 17570479]
Transcription factors without a cited paper, each regulates transcription of [this gene product]: A0A8I5ZMQ8, Fos, Foxa1, Hnf4a, Tfap2c, Zfp263 [PAZAR, DoRothEA confidence D]; A0A8I5ZW83, Atf3, Atf4, Foxp2, Maz, Q6MG87, Relb, Snai2, Sox9, Sp2 [ReMap, DoRothEA confidence D]; Egr1 [JASPAR, PAZAR, DoRothEA confidence C]
Phosphorylation at Ser686 by Gsk3b [KEA; PMID 17570479]; D4A5V8 [KEA; PMID 17570479]
Phosphorylation at Ser1125 by A0A8I6GCP2 [KEA; PMID 17570479]
Phosphorylation at Ser1358 by Egf [BEL-Large-Corpus; PMID 17081983]; Prkdc [KEA; PMID 17570479]
Phosphorylation at Ser1360 by Egf [BEL-Large-Corpus; PMID 17081983]; D4A5V8 [KEA; PMID 17570479]
Phosphorylation at Ser1642 by Rps6ka3 [KEA; PMID 17570479]; F7FJ32 [KEA; PMID 17570479]

Target: Cnot12
Identifier: D3ZF26